16bestgem Saccharina latissima FEMALE: sucrose degradation II (sucrose synthase)
Organism: Saccharina latissima
5 reactions and 21 genes.

1. ATP:D-fructose 6-phosphotransferase (FRUCTOKINASE-RXN)
   β-D-fructofuranose + ATP -> H+ + β-D-fructofuranose 6-phosphate + ADP  (cytosol)
   Genes: (S_latissima_F_contig754_15381_1) or (S_latissima_F_contig249_7801_1) or (S_latissima_F_contig513_12802_1) or (S_latissima_F_contig108_668_1)

2. beta-D-Glucose 6-phosphate ketol-isomerase (PGLUCISOM-RXN)
   α-D-glucose 6-phosphate <-> β-D-fructofuranose 6-phosphate  (cytosol)
   Genes: (S_latissima_F_contig1618_4210_1) or (S_latissima_F_contig2287_7071_1) or (S_latissima_F_contig42_11440_1) or (S_latissima_F_contig618_13994_1) or (S_latissima_F_contig1618_4210_1 and S_latissima_F_contig2287_7071_1)

3. UTP:alpha-D-glucose-1-phosphate uridylyltransferase (GLUC1PURIDYLTRANS-RXN)
   UTP + α-D-glucopyranose 1-phosphate + H+ <-> UDP-α-D-glucose + diphosphate  (cytosol)
   Genes: (S_latissima_F_contig594_13715_1) or (S_latissima_F_contig299_9182_1) or (S_latissima_F_contig693_14728_1) or (S_latissima_F_contig1920_5587_1) or (S_latissima_F_contig567_13413_1) or (S_latissima_F_contig1340_2533_1) or (S_latissima_F_contig299_9182_1 and S_latissima_F_contig693_14728_1) or (S_latissima_F_contig2399_7506_1) or (S_latissima_F_contig152_3642_1)

4. Sucrose synthase (SUCROSE-SYNTHASE-RXN)
   UDP-α-D-glucose + β-D-fructofuranose <-> sucrose + UDP + H+  (cytosol)
   Genes: (S_latissima_F_contig326_9863_1) or (S_latissima_F_contig269_8378_1)

5. alpha-D-Glucose 1-phosphate 1,6-phosphomutase (PHOSPHOGLUCMUT-RXN)
   α-D-glucopyranose 1-phosphate <-> D-glucopyranose 6-phosphate  (cytosol)
   Genes: (S_latissima_F_contig567_13413_1) or (S_latissima_F_contig631_14132_1) or (S_latissima_F_contig85_16381_1) or (S_latissima_F_contig963_17401_1) or (S_latissima_F_contig42_11440_1)